Pathway: Secondary bile acid biosynthesis - Simiaoa sunii
KEGG pathway ssun00121
Organism: Simiaoa sunii (Prokaryotes > Bacteria > Clostridia > Simiaoa)
Projected from a reference pathway through KEGG orthologs, so not all of it need apply to this organism.
Class: Metabolism > Lipid metabolism

The secondary bile acids are derived from the primary bile acids by the enzymatic action of intestinal bacteria through the process of deconjugation and dehydroxylation. The secondary bile acids in humans include deoxycholic acid and lithocholic acid, formed from the 7alpha-dehydroxylation of cholic acid and chenodeoxycholic acid, respectively.

## Genes
H9Q77_06840: choloylglycine hydrolase family protein [K01442; EC 3.5.1.24]
H9Q77_04440: SDR family oxidoreductase [K22604; EC 1.1.1.52]
